# Protein modification > glycosylation > O-linked glycosylation

Organism: Coffea canephora
Source: MapMan bin assignment (PLAZA 5.0)

Protein modification > glycosylation > O-linked glycosylation > hydroxyproline O-linked glycosylation (16):
Cc00_g04420, Cc01_g05400, Cc02_g02020, Cc02_g17830, Cc04_g11570, Cc04_g11580, Cc04_g11590, Cc04_g17240, Cc08_g00240, Cc08_g00400, Cc08_g05880, Cc08_g05890, Cc08_g15640, Cc09_g08720, Cc10_g03170, Cc11_g13750

Protein modification > glycosylation > O-linked glycosylation > serine/threonine O-linked glycosylation (3):
- Cc01_g03360
- Cc03_g09530
- Cc06_g06160

Identifier: 18.1.2
Parent bin: Protein modification > glycosylation
Child terms with annotated genes: Protein modification > glycosylation > O-linked glycosylation > hydroxyproline O-linked glycosylation (16); Protein modification > glycosylation > O-linked glycosylation > serine/threonine O-linked glycosylation (3)
